S-adenosyl-L-methionine biosynthesis in Subtercola boreus

Class: Amino-acid biosynthesis. Proteins placed by automatic annotation (unreviewed entries).

Sub-pathway: S-adenosyl-L-methionine from L-methionine
Step 1 of 1: methionine adenosyltransferase (EC 2.5.1.6). Genes: metK (B7R54_09255, A0A3E0VIV1)
  L-methionine + ATP + H2O = S-adenosyl-L-methionine + phosphate + diphosphate [RHEA:21080]
